Organism: Solanum tuberosum
Source: MapMan bin assignment (PLAZA 5.0)

Genes assigned to this bin (1):
- LOC102592430 (protein TRAUCO)

MapMan bin: Chromatin organisation > post-translational histone modification > histone lysine methylation > COMPASS histone trimethylation complex > component ASH2
Identifier: 12.3.3.1.1
Parent bin: Chromatin organisation > post-translational histone modification > histone lysine methylation > COMPASS histone trimethylation complex
